Cysteine Metabolism in Helicobacter typhlonius
Subsystem of EMBL GEMs Helicobacter typhlonius, a genome-scale metabolic model of Helicobacter typhlonius. It holds 10 reactions and 9 genes.
The model file names no subsystems; reactions are grouped by the subsystem or pathway that their identifiers have in BiGG, VMH, KEGG or MetaCyc, so a group may be only a fragment of its pathway.

- Cys-Gly + H2O => L-Cysteine + Glycine in the cytosol. Alanyl aminopeptidase (cys-gly) (EC 3.4.13.18), encoded by BN2458_RS05230 or BN2458_RS08160.
- O-Acetyl-L-serine + Reduced thioredoxin + Thiosulfate <=> Acetate + L-Cysteine + H+ + Sulfite + Oxidized thioredoxin in the cytosol. Cysteine synthase  Thiosulfate (EC 2.5.1.47, 2.5.1.49, 4.2.99.8), encoded by cysK.
- L-Cysteine + H2O => Hydrogen sulfide + Ammonium + Pyruvate in the cytosol. Cysteine Desulfhydrase (EC 4.4.1.8), encoded by BN2458_RS03560.
- O-Acetyl-L-serine + Hydrogen sulfide => Acetate + L-Cysteine + H+ in the cytosol. Cysteine synthase (EC 2.5.1.65), encoded by cysK or BN2458_RS03555.
- O-Acetyl-L-serine + Hydrogen sulfide => Acetate + L-Cysteine in the cytosol. Cysteine synthase (EC 2.5.1.47, 2.5.1.65), encoded by cysK.
- H2O + Adenosine 3',5'-bisphosphate => AMP + Phosphate in the cytosol. 3',5'-bisphosphate nucleotidase (EC 3.1.3.7), no gene assigned.
- ATP + GTP + H2O + Sulfate => Adenosine 5'-phosphosulfate + GDP + Phosphate + Diphosphate in the cytosol. Sulfate adenyltransferase (EC 2.7.7.4), encoded by tuf.
- Adenosine 5'-phosphosulfate + ATP => ADP + H+ + 3'-Phosphoadenylyl sulfate in the cytosol. Adenylyl-sulfate kinase (EC 2.7.1.25), encoded by BN2458_RS01855.
- Acetyl-CoA + L-Serine <=> O-Acetyl-L-serine + Coenzyme A in the cytosol. Serine O-acetyltransferase (EC 2.3.1.30), encoded by WP_052082203.1.
- O-Acetyl-L-serine + Thiosulfate => Acetate + S-Sulfo-L-cysteine in the cytosol. O-acetyl-L-serine sulfhydrylase (EC 2.5.1.47), encoded by cysK or fliI.

Genes: BN2458_RS01855, cysK, BN2458_RS05230, BN2458_RS08160, BN2458_RS03560, BN2458_RS03555, tuf, WP_052082203.1, fliI